Organism: Rattus norvegicus (translated from human by orthology)

Regulation collected from pathway and interaction resources:
- Wls (Protein wntless homolog) activates [this gene product] [HINT, IntAct, SIGNOR; PMID 22784633, 24768165, 33961781, 34315898, 20826466]
- Dkk1 inhibits [this gene product] [ACSN, CellChatDB-cofactors, NetPath; PMID 11448771, 17804805, 22807036, 19339249]
- Porcn activates [this gene product] [CellChatDB-cofactors, HINT, HPRD, SIGNOR, Wang; PMID 35831507, 10866835, 20826466]
- A6IW39 inhibits [this gene product] [CellChatDB-cofactors, CellPhoneDB, NetPath, Wang; PMID 17462603]
- Frzb inhibits [this gene product] [CellChatDB-cofactors, CellPhoneDB, NetPath; PMID 17462603]
- Gpc4 activates [this gene product] [SIGNOR; PMID 22302992]
- Ryk acts on [this gene product] [HPRD, NetPath, PhosphoPoint, SPIKE; PMID 15454084]
- Sfrp2 inhibits [this gene product] [CellChatDB-cofactors, CellPhoneDB, NetPath, Wang; PMID 17462603]
- Wif1 inhibits [this gene product] [CellChatDB-cofactors, CellPhoneDB, NetPath, Wang; PMID 19755491]
- Signalling regulators without a cited paper, each inhibits [this gene product]: A0A8J8XL70, A6HVT2, A6IW64, D3ZDG4, Igfbp4, Notum, Sost, Sostdc1 [CellChatDB-cofactors]; A6JHB1, Cer1, Sfrp4 [CellChatDB-cofactors, CellPhoneDB, Wang]; Csnk1g1 [Wang]
- Signalling regulators without a cited paper, each activates [this gene product]: A6HQV2, A6IAP1, A6IER1, A6K9B6, Atp6v0d1, Atp6v0d2, Atp6v1d, Atp6v1g1, Atp6v1g2, Atp6v1g3, Atp6v1h, Gli2 [Wang]; A6IS66, Rspo2, Rspo3, Rspo4 [CellChatDB-cofactors]
- A6KB14 induces transcription of [this gene product] [ExTRI, NTNU.Curated; PMID 21514273]
- Erg induces transcription of [this gene product] [SIGNOR; PMID 23913826]
- Foxq1 induces transcription of [this gene product] [TRRUST, DoRothEA confidence D; PMID 20145154]
- Prdm14 regulates transcription of [this gene product] [PAZAR, ReMap, DoRothEA confidence B; PMID 20953172]
- Binding partners, no direction known: [this gene product] [HPRD, NetPath; PMID 10557084, 15388793, 15454084, 17117926, 17462603, 18762249, 19020754, 19339249, 19755491, 19910923, 20093360]

Target: Wnt3a
Identifier: F1M077